Organism: Citrus clementina
Source: MapMan bin assignment (PLAZA 5.0)

Genes assigned to this bin (1):
- LOC18053349 (spermidine coumaroyl-CoA acyltransferase)

MapMan bin: Secondary metabolism > phenolics > coumarin biosynthesis > coumarin synthase (COSY)
Identifier: 9.2.3.1
Parent bin: Secondary metabolism > phenolics > coumarin biosynthesis
